Organism: Salinisphaera hydrothermalis C41B8. Proteins placed by automatic annotation (unreviewed entries).

Member: hydroxymethylglutaryl-CoA reductase (EC 1.1.1.88). Genes: C41B8_11568 (A0A084IK52)
  (R)-mevalonate + 2 NAD(+) + CoA = (3S)-3-hydroxy-3-methylglutaryl-CoA + 2 NADH + 2 H(+) [RHEA:14833]
Other members. Genes: C41B8_11563 (A0A084IK51)

Pathway: isopentenyl diphosphate biosynthesis via mevalonate pathway (isoprenoid biosynthesis) in Salinisphaera hydrothermalis C41B8.
